Med16
Organism: Rattus norvegicus (translated from human by orthology)
Identifier: D3ZHA9

Regulation collected from pathway and interaction resources:
- E2f4 regulates transcription of Med16 [HTRIdb; PMID 17531812]
- Binding partners, no direction known: A6J9I8 [HINT, SPIKE; PMID 15175163, 33707221, 33958484, 33961781, 35271311, 36201575, 17145710]; A6JV08 [HINT, SPIKE; PMID 14576168, 15175163, 24882805, 33961781, 35271311, 17145710]; A6KIJ0 [HINT, SPIKE; PMID 32707033, 33961781, 17145710]; Med14 [HINT, SPIKE; PMID 24882805, 33707221, 33958484, 35271311, 36201575, 17145710]; Med23 [HINT, IntAct; PMID 24882805, 25281560, 33707221, 33958484, 33961781, 36201575]; Med25 [HINT, IntAct; PMID 24882805, 25792360, 33707221, 33958484, 35271311, 36201575]; Med26 [HINT, SPIKE; PMID 15175163, 21729782, 17145710]; Med9 [HINT, HPRD, SPIKE; PMID 14638676, 15175163, 35271311, 17145710]